1031753.3 (emmamglass/ProbioticsAndWomensHealth): Metabolism of xenobiotics by cytochrome P450
Organism: Campylobacter lanienae NCTC 13004
20 reactions and 3 genes.
The model file names no subsystems; reactions are grouped by the subsystem or pathway that their identifiers have in BiGG, VMH, KEGG or MetaCyc, so a group may be only a fragment of its pathway.
The model names genes by KEGG entries, such as scu:SCE1572_32740. These are probably homologs, not this organism's own genes.

1. glutathione-S-transferase (rxn16246_c), EC 2.5.1.18
   2,3-Epoxyaflatoxin B1 + GSH <-> Aflatoxin B1exo-8,9-epoxide-GSH  (cytosol)
   Genes: scu:SCE1572_32740

2. 1,1-Dichloroethylene-Epoxide:Glutathione S-(Chloroepoxyethyl)Transferase [2-(S-Glutathionyl)Acetyl-Chloride-Forming] (rxn04895_c), EC 2.5.1.18
   2,2-Dichlorooxirane + GSH <-> 2-(S-Glutathionyl)acetyl chloride + Cl- + H+  (cytosol)
   Genes: scu:SCE1572_32740

3. Trichloroethene:Glutathione S-(1,2-Dichlorovinyl)Transferase (rxn04903_c), EC 2.5.1.18
   TCE + GSH <-> DCVG + H+ + Cl-  (cytosol)
   Genes: scu:SCE1572_32740

4. 2-(S-Glutathionyl)Acetyl-Chloride:Glutathione 2-(S-Glutathionyl)Acetyltransferase (rxn07181_c), EC 2.5.1.18
   GSH + 2-(S-Glutathionyl)acetyl chloride <-> 2-(S-Glutathionyl)acetyl glutathione + H+ + Cl-  (cytosol)
   Genes: scu:SCE1572_32740

5. Chloroacetyl-Chloride:Glutathione S-Chloroacetyltransferase (rxn04896_c), EC 2.5.1.18
   Chloroacetyl chloride + GSH <-> S-(2-Chloroacetyl)glutathione + H+ + Cl-  (cytosol)
   Genes: scu:SCE1572_32740

6. 1-Nitro-5-Hydroxy-6-Glutathionyl-5,6-Dihydronaphthalene Glutathione-Lyase (Epoxide-Forming) (rxn04832_c), EC 2.5.1.18
   1-Nitronaphthalene-5,6-oxide + GSH <-> 1-Nitro-5-hydroxy-6-glutathionyl-5,6-dihydronaphthalene  (cytosol)
   Genes: scu:SCE1572_32740

7. 1-Nitro-7-Hydroxy-8-Glutathionyl-7,8-Dihydronaphthalene Glutathione-Lyase (Epoxide-Forming) (rxn04830_c), EC 2.5.1.18
   1-Nitronaphthalene-7,8-oxide + GSH <-> 1-Nitro-7-hydroxy-8-glutathionyl-7,8-dihydronaphthalene  (cytosol)
   Genes: scu:SCE1572_32740

8. 2,3-Dihydro-2-S-Glutathionyl-3-Hydroxy Bromobenzene Glutathione-Lyase (Epoxide-Forming) (rxn04873_c), EC 2.5.1.18
   Bromobenzene-2,3-oxide + GSH <-> 2,3-Dihydro-2-S-glutathionyl-3-hydroxy bromobenzene  (cytosol)
   Genes: scu:SCE1572_32740

9. 7,8-dihydro-7-hydroxy-8-S-glutathionyl-benzo[a]pyrene hydrolase (rxn15652_c), EC 2.5.1.18
   Benzo[a]pyrene-cis-7,8-dihydrodiol + GSH <-> 7,8-Dihydro-7-hydroxy-8-S-glutathionyl-benzo[a]pyrene + H2O  (cytosol)
   Genes: scu:SCE1572_32740

10. (1S)-Hydroxy-(2S)-Glutathionyl-1,2-Dihydronaphthalene Glutathione-Lyase (Epoxide-Forming) (rxn04811_c), EC 2.5.1.18
   (1S,2R)-Naphthalene epoxide + GSH <-> (1S)-Hydroxy-(2S)-glutathionyl-1,2-dihydronaphthalene  (cytosol)
   Genes: scu:SCE1572_32740

11. S-(2,2-Dichloro-1-Hydroxy)Ethyl-Glutathione 2,2-Dichloroacetaldehyde-Lyase (Glutathione-Forming) (rxn04894_c), EC 2.5.1.18
   2,2-Dichloroacetaldehyde + GSH <-> S-(2,2-Dichloro-1-hydroxy)ethyl glutathione  (cytosol)
   Genes: scu:SCE1572_32740

12. 4,5-Dihydro-4-Hydroxy-5-S-Glutathionyl-Benzo[A]Pyrene Glutathione-Lyase (Epoxide-Forming) (rxn04886_c), EC 2.5.1.18
   Benzo[a]pyrene-4,5-oxide + GSH <-> 4,5-Dihydro-4-hydroxy-5-S-glutathionyl-benzo[a]pyrene  (cytosol)
   Genes: scu:SCE1572_32740

13. 2-Bromoacetaldehyde:Glutathione S-(Formylmethyl)Transferase (rxn31883_c), EC 2.5.1.18
   2-Bromoacetaldehyde + GSH <-> HBr + S-(Formylmethyl)glutathione + H+  (cytosol)
   Genes: scu:SCE1572_32740

14. 1,2-Dibromoethane:Glutathione Ethylenetransferase (rxn32152_c), EC 2.5.1.18
   1,2-Dibromoethane + GSH <-> Glutathione episulfonium ion + H+ + 2 HBr  (cytosol)
   Genes: scu:SCE1572_32740

15. (1R)-Glutathionyl-(2R)-Hydroxy-1,2-Dihydronaphthalene Glutathione-Lyase (Epoxide-Forming) (rxn04810_c), EC 2.5.1.18
   GSH + (1S,2R)-Naphthalene epoxide <-> (1R)-Glutathionyl-(2R)-hydroxy-1,2-dihydronaphthalene  (cytosol)
   Genes: scu:SCE1572_32740

16. 3,4-Dihydro-3-Hydroxy-4-S-Glutathionyl Bromobenzene Glutathione-Lyase (Epoxide-Forming) (rxn04872_c), EC 2.5.1.18
   Bromobenzene-3,4-oxide + GSH <-> 3,4-Dihydro-3-hydroxy-4-S-glutathionyl bromobenzene  (cytosol)
   Genes: scu:SCE1572_32740

17. 1-Nitro-5-Glutathionyl-6-Hydroxy-5,6-Dihydronaphthalene Glutathione-Lyase (Epoxide-Forming) (rxn04833_c), EC 2.5.1.18
   GSH + 1-Nitronaphthalene-5,6-oxide <-> 1-Nitro-5-glutathionyl-6-hydroxy-5,6-dihydronaphthalene  (cytosol)
   Genes: scu:SCE1572_32740

18. (1R)-Hydroxy-(2R)-Glutathionyl-1,2-Dihydronaphthalene Glutathione-Lyase (Epoxide-Forming) (rxn04809_c), EC 2.5.1.18
   (1R,2S)-Naphthalene epoxide + GSH <-> (1R)-Hydroxy-(2R)-glutathionyl-1,2-dihydronaphthalene  (cytosol)
   Genes: scu:SCE1572_32740

19. 1-Nitro-7-Glutathionyl-8-Hydroxy-7,8-Dihydronaphthalene Glutathione-Lyase (Epoxide-Forming) (rxn04831_c), EC 2.5.1.18
   GSH + 1-Nitronaphthalene-7,8-oxide <-> 1-Nitro-7-glutathionyl-8-hydroxy-7,8-dihydronaphthalene  (cytosol)
   Genes: scu:SCE1572_32740

20. Trichloroethanol:NAD+ oxidoreductase (rxn32682_c), EC 1.1.1.1
   Chloral hydrate + NADH + H+ <-> Trichloroethanol + H2O + NAD  (cytosol)
   Genes: hya:HY04AAS1_1631 or pam:PANA_0985

Genes: scu:SCE1572_32740, hya:HY04AAS1_1631, pam:PANA_0985